DTDP-L-rhamnose biosynthesis in Humitalea rosea

Class: Carbohydrate biosynthesis. Proteins placed by automatic annotation (unreviewed entries).

Member: dTDP-4-dehydrorhamnose 3,5-epimerase (EC 5.1.3.13). Genes: C8P66_12310 (A0A2W7I234), C8P66_10443 (A0A2W7ING3)
  dTDP-4-dehydro-6-deoxy-alpha-D-glucose = dTDP-4-dehydro-beta-L-rhamnose [RHEA:16969]
Member: dTDP-4-dehydrorhamnose reductase (EC 1.1.1.133). Genes: C8P66_10444 (A0A2W7ISD0)
  dTDP-beta-L-rhamnose + NADP(+) = dTDP-4-dehydro-beta-L-rhamnose + NADPH + H(+) [RHEA:21796]
